TGF-beta signaling pathway - Vespa velutina (Asian hornet)
KEGG pathway vve04350
Organism: Vespa velutina (Asian hornet) (Eukaryotes > Animals > Insects > Hymenoptera)
Derived from the reference map by orthology, which does not show that the pathway is active here.
Class: Environmental Information Processing > Signal transduction

The transforming growth factor-beta (TGF-beta) family members, which include TGF-betas, activins and bone morphogenetic proteins (BMPs), are structurally related secreted cytokines found in species ranging from worms and insects to mammals. A wide spectrum of cellular functions such as proliferation, apoptosis, differentiation and migration are regulated by TGF-beta family members. TGF-beta family member binds to the Type II receptor and recruits Type I, whereby Type II receptor phosphorylates and activates Type I. The Type I receptor, in turn, phosphorylates receptor-activated Smads ( R-Smads: Smad1, Smad2, Smad3, Smad5, and Smad8). Once phosphorylated, R-Smads associate with the co-mediator Smad, Smad4, and the heteromeric complex then translocates into the nucleus. In the nucleus, Smad complexes activate specific genes through cooperative interactions with other DNA-binding and coactivator (or co-repressor) proteins.

[Interactions and regulation (reference wiring, genes placed by orthology)]
* 124955924 [BMP4] activates tkv/sax.
* tkv/sax activates Mad by phosphorylation.
* tkv/sax binds wit and fra.
* Actbeta activates tkv/sax.
* 124951292 [NBL1] inhibits gbb/124955924 [BMP4].
* gbb/124955924 [BMP4] activates wit.
* sog inhibits gbb/124955924 [BMP4].
* Mad activates Med.
* 124954100 [BAMBI] inhibits tkv/sax.
* The complex of Med + Mad induces expression of emc.
* rl inhibits Mad and Smox.
* Smox activates Med.
* 124954100 [BAMBI] inhibits babo.
* babo activates Smox by phosphorylation.
* Dad inhibits Smox and Mad.
* Dad binds Smurf.
* Smurf inhibits babo.
* 124952057 [MADHIP]/124952618 [MADHIP] dissociates from Smox.
* The complex of Med + Smox activates the complex of Dp + 124953194 [E2F4_5] + 124954527 [RBL1].
* The complex of Dp + 124953194 [E2F4_5] + 124954527 [RBL1] represses expression of Myc.
* The complex of SkpA + Cul1 + Roc1a inhibits Smox.
* 124950725 [SKI] binds the complex of Smr + HDAC1 + Sin3A.
* The complex of 124950725 [SKI] + Smr + HDAC1 + Sin3A inhibits Med.
* 124957602 [TGIF1] inhibits Smox.
* Actbeta activates put.
* 124954100 [BAMBI] inhibits sax.
* sax activates Smox by phosphorylation.
* mts/Pp2A-29B activates 124952090 [RPS6KB]/124952473 [RPS6KB] by dephosphorylation.

[Genes]
* sog (124957387): dorsal-ventral patterning protein Sog isoform X1 [K04657]
* 124951292: uncharacterized protein LOC124951292 isoform X1 [K19558]
* 124955924: protein decapentaplegic-like isoform X1 [K04662]
* Actbeta (124951087): inhibin beta chain [K22687]
* gbb (124948679): LOW QUALITY PROTEIN: protein 60A-like [K16621]
* 124955021: ADAMTS-like protein 4 isoform X1 [K23377]
* 124949725: thrombospondin type-1 domain-containing protein 4-like [K23377]
* 124948043: fibrillin-2-like isoform X1 [K06825]
* tkv (124951193): bone morphogenetic protein receptor type-1B isoform X1 [K13578; EC 2.7.11.30]
* sax (124951563): activin receptor type-1-like [K04675; EC 2.7.11.30]
* wit (124949289): bone morphogenetic protein receptor type-2 isoform X1 [K04671; EC 2.7.11.30]
* fra (124954495): neogenin isoform X1 [K06766]
* babo (124952905): TGF-beta receptor type-1 isoform X1 [K04674; EC 2.7.11.30]
* put (124946367): activin receptor type-2B [K13596; EC 2.7.11.30]
* 124954100: BMP and activin membrane-bound inhibitor homolog [K10162]
* Mad (124955936): protein mothers against dpp [K04676]
* Smox (124949225): mothers against decapentaplegic homolog 3 isoform X1 [K23605]
* Med (124950350): mothers against decapentaplegic homolog 4 isoform X1 [K04501]
* Dad (124952423): uncharacterized protein LOC124952423 [K04677]
* Smurf (124948230): E3 ubiquitin-protein ligase SMURF2 isoform X1 [K04678; EC 2.3.2.26]
* 124952057: LOW QUALITY PROTEIN: zinc finger FYVE domain-containing protein 16-like [K04679]
* 124952618: zinc finger FYVE domain-containing protein 16-like isoform X1 [K04679]
* Roc1a (124955442): RING-box protein 1A [K03868; EC 2.3.2.32]
* Cul1 (124951227): cullin-1 [K03347]
* SkpA (124957285): S-phase kinase-associated protein 1 [K03094]
* rl (124953617): mitogen-activated protein kinase 1 [K04371; EC 2.7.11.24]
* Rho1 (124952865): ras-like GTP-binding protein Rho1 isoform X1 [K04513]
* Pp2A-29B (124949985): serine/threonine-protein phosphatase 2A 65 kDa regulatory subunit A alpha isoform isoform X1 [K03456]
* mts (124953911): serine/threonine-protein phosphatase 2A catalytic subunit alpha isoform [K04382; EC 3.1.3.16]
* 124952090: ribosomal protein S6 kinase beta-1-like [K04688; EC 2.7.11.1]
* 124952473: ribosomal protein S6 kinase beta-1-like isoform X1 [K04688; EC 2.7.11.1]
* emc (124946877): DNA-binding protein inhibitor ID-3 [K17696]
* 124954527: retinoblastoma-like protein 1 isoform X1 [K04681]
* 124953194: transcription factor E2F4-like [K04682]
* Dp (124948826): transcription factor Dp-1 [K04683]
* 124957287: histone lysine acetyltransferase CREBBP isoform X1 [K04498; EC 2.3.1.48]
* 124950725: ski oncogene [K26503]
* Sin3A (124954113): paired amphipathic helix protein Sin3a isoform X1 [K11644]
* HDAC1 (124954928): histone deacetylase HDAC1 [K06067; EC 3.5.1.98]
* Smr (124956962): protein split ends isoform X1 [K04650]
* 124957602: homeobox protein AKR-like isoform X1 [K19383]
* Myc (124948899): ras-interacting protein RIP3-like [K04377]
